Jcr4S05497.20 targets
Jatropha curcas, PlantRegMap

Method: promoter scan with the factor's binding motif, no further support

Genes with the motif in their promoter (737):
Jcr4S05225.20, Jcr4S04650.50, Jcr4S11914.10, Jcr4S14228.20, Jcr4S00302.100, Jcr4S00238.30, Jcr4S00423.20, Jcr4S25960.10, Jcr4S10420.20, Jcr4S09392.20, Jcr4S04545.30, Jcr4S00323.20, Jcr4S15413.30, Jcr4S05379.30, Jcr4S00212.20, Jcr4S14365.10, Jcr4S05421.10, Jcr4S01461.20, Jcr4S03055.30, Jcr4S22481.10, Jcr4S04897.20, Jcr4S20745.10, Jcr4S11474.10, Jcr4S02587.10, Jcr4U30007.10,
Jcr4S20469.20, Jcr4S05297.30, Jcr4S10112.30, Jcr4S00877.40, Jcr4S02816.10, Jcr4S01179.50, Jcr4U30089.10, Jcr4S00224.70, Jcr4S21519.10, Jcr4S00359.70, Jcr4U36045.10, Jcr4S13076.10, Jcr4S00114.20, Jcr4S01508.30, Jcr4S08780.20, Jcr4S06372.30, Jcr4S00036.260, Jcr4S10793.20, Jcr4S00241.90, Jcr4S27170.10, Jcr4S07936.10, Jcr4S25788.10, Jcr4S24960.10, Jcr4S00284.60, Jcr4S00939.30,
Jcr4S06446.10, Jcr4S16052.30, Jcr4S03719.40, Jcr4S01480.60, Jcr4S08587.30, Jcr4S00401.60, Jcr4S01080.30, Jcr4S00647.160, Jcr4S03665.30, Jcr4S08053.10, Jcr4S01989.40, Jcr4S04443.10, Jcr4S08997.40, Jcr4S19667.10, Jcr4S01092.60, Jcr4S02294.40, Jcr4S07567.10, Jcr4S23792.10, Jcr4S03715.10, Jcr4S09138.20, Jcr4S00948.20, Jcr4S04389.10, Jcr4S11896.10, Jcr4U34089.10, Jcr4S00284.90,
Jcr4S00309.10, Jcr4S00818.30, Jcr4S00811.20, Jcr4S04028.20, Jcr4S04046.10, Jcr4S00412.60, Jcr4S02130.10, Jcr4S01552.40, Jcr4S01829.10, Jcr4S10178.20, Jcr4S03499.30, Jcr4S03762.10, Jcr4S04745.30, Jcr4S14188.10, Jcr4S17180.20, Jcr4S28238.20, Jcr4S00610.10, Jcr4S01156.40, Jcr4S02199.10, Jcr4U30740.10, Jcr4S18756.10, Jcr4S16740.10, Jcr4S01072.30, Jcr4S00283.30, Jcr4S01104.110,
Jcr4S20385.20, Jcr4S00103.90, Jcr4S21920.20, Jcr4S02257.30, Jcr4S19248.20, Jcr4S11580.20, Jcr4S01466.20, Jcr4S04571.10, Jcr4S26639.20, Jcr4S01756.20, Jcr4S16483.10, Jcr4S27188.10, Jcr4S10971.20, Jcr4S02051.30, Jcr4S26729.10, Jcr4S16785.10, Jcr4S16486.20, Jcr4S13805.10, Jcr4U29354.10, Jcr4U33121.10, Jcr4S00555.60, Jcr4S00706.30, Jcr4S21575.20, Jcr4S09803.30, Jcr4S04818.50,
Jcr4S01645.20, Jcr4S00056.20, Jcr4S02124.40, Jcr4S00440.30, Jcr4S01154.20, Jcr4S20427.10, Jcr4S01470.50, Jcr4S28578.10, Jcr4S09435.20, Jcr4S00570.110, Jcr4S27550.10, Jcr4S00987.40, Jcr4S00971.100, Jcr4S04851.40, Jcr4S04410.10, Jcr4S10951.10, Jcr4S04564.10, Jcr4S16830.10, Jcr4S04478.10, Jcr4S04991.40, Jcr4S06498.20, Jcr4S17054.10, Jcr4S00795.20, Jcr4S13069.10, Jcr4S04248.40,
Jcr4S02158.50, Jcr4U30932.10, Jcr4S26989.20, Jcr4U30491.10, Jcr4S10509.30, Jcr4S21462.10, Jcr4S14116.10, Jcr4S16878.20, Jcr4S07914.10, Jcr4S12402.30, Jcr4S00733.80, Jcr4S19371.10, Jcr4S25299.10, Jcr4U32719.20, Jcr4S00318.10, Jcr4S11633.10, Jcr4S02101.10, Jcr4S21305.10, Jcr4U29739.10, Jcr4S12674.10, Jcr4S05604.30, Jcr4S00496.30, Jcr4S17822.20, Jcr4S06634.10, Jcr4S01168.60,
Jcr4S00461.60, Jcr4S06318.20, Jcr4S00367.70, Jcr4S17436.10, Jcr4S06342.30, Jcr4S01445.50, Jcr4S26862.20, Jcr4S10007.10, Jcr4S09438.20, Jcr4S05302.30, Jcr4S03369.50, Jcr4S00042.140, Jcr4S27726.10, Jcr4S02982.20, Jcr4S24696.10, Jcr4S01221.70, Jcr4S00013.10, Jcr4S22652.10, Jcr4S09791.40, Jcr4S06385.20, Jcr4S00416.120, Jcr4S00097.10, Jcr4S09350.30, Jcr4S02234.40, Jcr4S15137.10,
Jcr4S10189.10, Jcr4S00216.30, Jcr4S00700.130, Jcr4U30516.10, Jcr4S01634.20, Jcr4S08768.10, Jcr4S01070.40, Jcr4S09756.30, Jcr4S20495.10, Jcr4S20634.10, Jcr4S01225.40, Jcr4S13977.10, Jcr4S08721.20, Jcr4S00624.10, Jcr4U30398.10, Jcr4S01618.30, Jcr4S11005.20, Jcr4S10428.20, Jcr4S12546.20, Jcr4S00841.60, Jcr4S04531.30, Jcr4S01353.50, Jcr4S00503.30, Jcr4S02339.50, Jcr4S07413.10,
Jcr4S04909.10, Jcr4S00572.70, Jcr4S19519.20, Jcr4S13205.10, Jcr4S10426.20, Jcr4S10924.20, Jcr4U31354.10, Jcr4S11591.40, Jcr4S05113.20, Jcr4S13688.20, Jcr4S09549.20, Jcr4S14005.10, Jcr4S00535.70, Jcr4S05772.20, Jcr4S07204.20, Jcr4S00661.70, Jcr4S18804.20, Jcr4S03495.20, Jcr4S00067.110, Jcr4S00355.10, Jcr4S00705.10, Jcr4S09422.20, Jcr4U29432.10, Jcr4S09711.10, Jcr4S01290.40,
Jcr4S06787.10, Jcr4S26971.10, Jcr4S28299.40, Jcr4S10070.40, Jcr4S09621.40, Jcr4S22896.10, Jcr4S05841.10, Jcr4S03657.30, Jcr4S06897.10, Jcr4S04426.20, Jcr4S12216.10, Jcr4S20200.20, Jcr4S19005.10, Jcr4S06898.90, Jcr4S00480.70, Jcr4S06909.10, Jcr4S00262.60, Jcr4S02049.10, Jcr4S02294.10, Jcr4U32280.10, Jcr4S00600.20, Jcr4S04115.70, Jcr4S00343.10, Jcr4S15874.10, Jcr4S20386.10,
Jcr4S26041.10, Jcr4S02899.40, Jcr4S05378.40, Jcr4S06766.10, Jcr4S04132.20, Jcr4S09023.10, Jcr4S00014.140, Jcr4S20036.40, Jcr4S00334.10, Jcr4S00115.80, Jcr4S00989.20, Jcr4S01353.40, Jcr4S13055.10, Jcr4S02475.10, Jcr4S01832.30, Jcr4S04187.10, Jcr4S01960.20, Jcr4S04022.10, Jcr4S03536.20, Jcr4S00033.240, Jcr4S17852.20, Jcr4S28183.30, Jcr4S03698.40, Jcr4S11555.10, Jcr4S08032.40,
Jcr4S08496.10, Jcr4S00758.40, Jcr4S06036.20, Jcr4S13605.10, Jcr4S08159.10, Jcr4S00384.130, Jcr4S02041.10, Jcr4S00450.20, Jcr4S06995.20, Jcr4S01701.50, Jcr4S10286.10, Jcr4S03274.20, Jcr4S10481.10, Jcr4S01777.60, Jcr4S01296.20, Jcr4S07796.10, Jcr4S01076.60, Jcr4S00435.100, Jcr4U36174.10, Jcr4U28993.10, Jcr4S01200.30, Jcr4S02360.30, Jcr4S00967.60, Jcr4S00192.10, Jcr4S04590.10,
Jcr4S00466.140, Jcr4S05382.30, Jcr4S01715.50, Jcr4S01903.80, Jcr4S00674.100, Jcr4S04878.10, Jcr4S01258.30, Jcr4S04269.20, Jcr4S02300.30, Jcr4S08805.20, Jcr4S16029.10, Jcr4S08416.30, Jcr4S25105.10, Jcr4S11108.10, Jcr4S00135.120, Jcr4S00554.30, Jcr4S13023.20, Jcr4S02566.30, Jcr4U36896.10, Jcr4S04945.50, Jcr4S01682.10, Jcr4S20307.10, Jcr4S04110.30, Jcr4U31036.20, Jcr4S00071.150,
Jcr4S11108.20, Jcr4S01026.70, Jcr4S03339.30, Jcr4S19238.10, Jcr4S01258.20, Jcr4S03926.10, Jcr4S06307.10, Jcr4S01076.50, Jcr4S28625.10, Jcr4S09366.40, Jcr4S04286.10, Jcr4S27106.10, Jcr4S00219.140, Jcr4S00166.40, Jcr4S08280.10, Jcr4S13312.20, Jcr4S00040.80, Jcr4S04687.20, Jcr4S20403.10, Jcr4S18203.10, Jcr4S20576.10, Jcr4S00441.70, Jcr4U36435.10, Jcr4S00660.70, Jcr4S06486.30,
Jcr4S05471.80, Jcr4S06888.20, Jcr4S00574.110, Jcr4S04492.10, Jcr4S00848.20, Jcr4S00172.100, Jcr4S07580.20, Jcr4S06553.20, Jcr4S00842.80, Jcr4S02998.40, Jcr4S00003.150, Jcr4S06149.10, Jcr4S00156.130, Jcr4S04281.60, Jcr4S12196.10, Jcr4S00239.100, Jcr4S23784.10, Jcr4S02291.50, Jcr4S00516.50, Jcr4S00348.80, Jcr4S06152.20, Jcr4S02357.50, Jcr4S04757.30, Jcr4S00117.190, Jcr4S02858.20,
Jcr4S12057.20, Jcr4S01972.10, Jcr4S20280.20, Jcr4S10839.40, Jcr4S05996.20, Jcr4S00769.50, Jcr4S02055.10, Jcr4S27183.10, Jcr4S01903.50, Jcr4S12405.20, Jcr4S17028.10, Jcr4S27368.10, Jcr4S15467.10, Jcr4S00002.140, Jcr4S09085.20, Jcr4S00114.60, Jcr4S00224.50, Jcr4S20427.20, Jcr4S02322.20, Jcr4S00210.70, Jcr4S02237.10, Jcr4S04202.20, Jcr4S14468.10, Jcr4S04240.10, Jcr4S00196.30,
Jcr4S04275.10, Jcr4S25961.10, Jcr4S21522.10, Jcr4S16440.10, Jcr4S09864.40, Jcr4S00081.60, Jcr4S01187.30, Jcr4S03127.30, Jcr4S00218.80, Jcr4S00599.80, Jcr4S04840.10, Jcr4S27428.10, Jcr4S19459.20, Jcr4S00131.60, Jcr4S20385.30, Jcr4U36492.20, Jcr4S02216.70, Jcr4S08990.10, Jcr4S01450.40, Jcr4S18993.10, Jcr4S00321.20, Jcr4S00414.50, Jcr4S20307.20, Jcr4U35959.10, Jcr4S03129.20,
Jcr4S20760.20, Jcr4S00722.40, Jcr4U29295.10, Jcr4S13791.10, Jcr4U29098.10, Jcr4S03153.50, Jcr4S16472.10, Jcr4S00588.40, Jcr4S01606.20, Jcr4S05695.10, Jcr4S00721.110, Jcr4S27050.10, Jcr4S12386.10, Jcr4S00566.80, Jcr4S08198.20, Jcr4S18951.10, Jcr4S03001.40, Jcr4S18663.10, Jcr4S01615.40, Jcr4U29890.20, Jcr4S03419.40, Jcr4U29046.10, Jcr4S04660.10, Jcr4U33315.10, Jcr4S00238.40,
Jcr4S00705.20, Jcr4S16499.10, Jcr4S00452.60, Jcr4U36184.10, Jcr4S12942.10, Jcr4S00554.40, Jcr4S01040.10, Jcr4S00465.20, Jcr4S03417.50, Jcr4S05792.30, Jcr4S28521.10, Jcr4S15726.10, Jcr4U33559.10, Jcr4S02611.10, Jcr4U31799.10, Jcr4S04310.60, Jcr4S26186.10, Jcr4S28210.10, Jcr4S01222.20, Jcr4S05439.30, Jcr4S02678.60, Jcr4S10519.30, Jcr4U32162.10, Jcr4S01791.10, Jcr4S00555.40,
Jcr4S00389.10, Jcr4S00160.120, Jcr4S12383.10, Jcr4S01530.30, Jcr4S08080.30, Jcr4S01890.20, Jcr4S05342.70, Jcr4S00075.160, Jcr4S20875.10, Jcr4S02074.40, Jcr4S00240.170, Jcr4S09381.10, Jcr4S07483.40, Jcr4S09245.10, Jcr4S11523.30, Jcr4S16674.20, Jcr4S01791.20, Jcr4S27168.10, Jcr4S10779.20, Jcr4S05579.10, Jcr4U30525.10, Jcr4S02985.30, Jcr4S26395.20, Jcr4S01616.50, Jcr4S10052.30,
Jcr4S06173.20, Jcr4S02332.10, Jcr4S07403.20, Jcr4S07486.20, Jcr4S06985.10, Jcr4S03723.10, Jcr4S16323.10, Jcr4S13815.20, Jcr4S20559.10, Jcr4S00335.60, Jcr4S02995.60, Jcr4S01905.30, Jcr4S03598.10, Jcr4S11509.30, Jcr4S28325.10, Jcr4S10699.20, Jcr4S15413.40, Jcr4S00201.10, Jcr4S02929.10, Jcr4S13533.10, Jcr4S00942.10, Jcr4S08532.20, Jcr4U31916.20, Jcr4S15911.10, Jcr4S00082.100,
Jcr4S22150.10, Jcr4S01053.30, Jcr4S11120.20, Jcr4S16879.30, Jcr4S00622.30, Jcr4U29862.10, Jcr4S23560.10, Jcr4S03517.20, Jcr4S03704.30, Jcr4S10456.10, Jcr4S16094.10, Jcr4S04835.10, Jcr4S01944.100, Jcr4S06481.10, Jcr4S00395.110, Jcr4S01138.10, Jcr4S01927.10, Jcr4S05523.30, Jcr4U31394.20, Jcr4S05048.20, Jcr4S01858.40, Jcr4S01079.40, Jcr4S00103.70, Jcr4S19789.20, Jcr4S09586.30,
Jcr4S01447.30, Jcr4S02348.40, Jcr4S02467.40, Jcr4U30594.10, Jcr4S00115.60, Jcr4S07596.10, Jcr4S05947.20, Jcr4S26395.30, Jcr4S09821.10, Jcr4S01309.60, Jcr4S02940.30, Jcr4S00838.10, Jcr4S05815.30, Jcr4S04529.20, Jcr4S01546.60, Jcr4S01480.70, Jcr4S04516.40, Jcr4S10778.40, Jcr4S05619.10, Jcr4S02805.90, Jcr4S28593.10, Jcr4S01994.50, Jcr4S01363.70, Jcr4S03822.30, Jcr4S14677.20,
Jcr4S23862.10, Jcr4S17740.20, Jcr4S06993.30, Jcr4S08646.10, Jcr4S09721.40, Jcr4S01187.20, Jcr4S03998.20, Jcr4S00173.60, Jcr4U34847.10, Jcr4S11931.20, Jcr4S02843.170, Jcr4S09864.60, Jcr4S08473.20, Jcr4S00816.110, Jcr4U32605.10, Jcr4S01978.30, Jcr4S01170.40, Jcr4S16828.10, Jcr4S00601.70, Jcr4S16196.10, Jcr4S10704.10, Jcr4S09872.20, Jcr4S04096.20, Jcr4S14598.10, Jcr4S00184.140,
Jcr4S02362.100, Jcr4S08589.10, Jcr4S00502.30, Jcr4S09496.20, Jcr4S00174.20, Jcr4S14596.10, Jcr4S24311.10, Jcr4S10932.20, Jcr4S03043.70, Jcr4S01880.130, Jcr4S07787.40, Jcr4S00749.50, Jcr4S27062.10, Jcr4S15820.30, Jcr4S09917.10, Jcr4S01645.10, Jcr4U30630.10, Jcr4S00061.100, Jcr4S05925.20, Jcr4S00609.50, Jcr4S00232.40, Jcr4S01801.10, Jcr4S25903.10, Jcr4S02434.20, Jcr4S02431.10,
Jcr4S01554.40, Jcr4S13088.50, Jcr4S07883.20, Jcr4S20565.10, Jcr4S04687.30, Jcr4S00406.10, Jcr4S00686.20, Jcr4S05446.20, Jcr4U30135.10, Jcr4S05451.50, Jcr4S00711.60, Jcr4S11712.10, Jcr4S08535.40, Jcr4S01996.50, Jcr4S03700.10, Jcr4S00441.100, Jcr4S21401.10, Jcr4S02597.40, Jcr4S07919.10, Jcr4U29503.10, Jcr4S01180.40, Jcr4S13761.20, Jcr4S01121.80, Jcr4S26404.10, Jcr4U34869.10,
Jcr4S00070.50, Jcr4S00025.230, Jcr4S02613.20, Jcr4S18756.20, Jcr4U29002.30, Jcr4S28527.10, Jcr4S09198.20, Jcr4S05380.10, Jcr4S03311.40, Jcr4S00461.50, Jcr4S14191.10, Jcr4S08599.20, Jcr4S01359.20, Jcr4S05077.20, Jcr4S10710.10, Jcr4S09815.40, Jcr4S27072.10, Jcr4S09307.30, Jcr4S12539.10, Jcr4S00097.30, Jcr4S09130.10, Jcr4S11231.10, Jcr4S28283.20, Jcr4S00664.130, Jcr4S12211.20,
Jcr4S00760.10, Jcr4S01445.40, Jcr4S26162.10, Jcr4S05815.10, Jcr4S00559.30, Jcr4S10434.10, Jcr4S03657.40, Jcr4S06433.30, Jcr4U30754.10, Jcr4U29226.30, Jcr4S00321.30, Jcr4S03525.20, Jcr4S03499.20, Jcr4S03278.10, Jcr4S23174.10, Jcr4S00677.20, Jcr4S02302.60, Jcr4S16963.10, Jcr4U38991.10, Jcr4S00180.20, Jcr4S02196.40, Jcr4S12237.10, Jcr4S11273.20, Jcr4S00647.50, Jcr4S00175.90,
Jcr4S05693.20, Jcr4S01770.70, Jcr4S05469.10, Jcr4S00632.10, Jcr4S07504.10, Jcr4S03670.30, Jcr4S00863.40, Jcr4S00196.20, Jcr4S03200.20, Jcr4S20050.20, Jcr4S06936.40, Jcr4S06073.30
